A KEGG organism pathway
Organism: Methylophaga nitratireducenticrescens (Prokaryotes > Bacteria > other Gammaproteobacteria > Methylophaga)
Projected from a reference pathway through KEGG orthologs, so not all of it need apply to this organism.

Reactions:
* 5-Fluoromuconolactone => 2-Maleylacetate. 5-Fluoromuconolactone + H2O <=> 2-Maleylacetate + Hydrofluoric acid (R08120, EC 3.1.1.45). Catalysed by carboxymethylenebutenolidase: Q7A_1792.
* 4-Fluoromuconolactone => 2-Maleylacetate. 4-Fluoromuconolactone + H2O <=> 2-Maleylacetate + Hydrofluoric acid (R08121, EC 3.1.1.45). Catalysed by carboxymethylenebutenolidase: Q7A_1792.

This pathway is Fluorobenzoate degradation - Methylophaga nitratireducenticrescens.
KEGG pathway mej00364
Class: Metabolism > Xenobiotics biodegradation and metabolism
